Pyruvate metabolism - Eutrema salsugineum (saltwater cress)
KEGG pathway eus00620
Organism: Eutrema salsugineum (saltwater cress) (Eukaryotes > Plants > Eudicots > Mustard family)
Derived from the reference map by orthology, which does not show that the pathway is active here.
Class: Metabolism > Carbohydrate metabolism

C4-dicarboxylic acid cycle, NADP - malic enzyme type (module M00172, complete in this genome)
1) Phosphoenolpyruvate => Oxaloacetate. Orthophosphate + Oxaloacetate <=> H2O + Phosphoenolpyruvate + CO2 (R00345, EC 4.1.1.31). Catalysed by phosphoenolpyruvate carboxylase: EUTSA_v10006672mg, EUTSA_v10011967mg, EUTSA_v10016192mg, EUTSA_v10018058mg, EUTSA_v10019997mg.
2) Oxaloacetate <=> (S)-Malate. (S)-Malate + NADP+ <=> Oxaloacetate + NADPH + H+ (R00343, EC 1.1.1.82). Catalysed by malate dehydrogenase (NADP+): EUTSA_v10013555mg.
3) (S)-Malate <=> Pyruvate + CO2. (S)-Malate + NADP+ <=> Pyruvate + CO2 + NADPH + H+ (R00216, EC 1.1.1.40). Catalysed by malate dehydrogenase (oxaloacetate-decarboxylating)(NADP+): EUTSA_v10001940mg, EUTSA_v10003882mg, EUTSA_v10013057mg, EUTSA_v10018247mg.
4) Pyruvate <=> Phosphoenolpyruvate. ATP + Pyruvate + Orthophosphate <=> AMP + Phosphoenolpyruvate + Diphosphate (R00206, EC 2.7.9.1). Catalysed by pyruvate, orthophosphate dikinase: EUTSA_v10024330mg.

Pyruvate oxidation, pyruvate => acetyl-CoA (module M00307, complete in this genome)
1) Pyruvate + Thiamin diphosphate => 2-(alpha-Hydroxyethyl)thiamine diphosphate. Pyruvate + Thiamin diphosphate <=> 2-(alpha-Hydroxyethyl)thiamine diphosphate + CO2 (R00014, EC 1.2.4.1). Catalysed by pyruvate dehydrogenase E1 component subunit alpha: EUTSA_v10007695mg, EUTSA_v10007846mg, EUTSA_v10018680mg, EUTSA_v10023514mg; pyruvate dehydrogenase E1 component subunit beta: EUTSA_v10007796mg, EUTSA_v10013888mg, EUTSA_v10016731mg.
2) 2-(alpha-Hydroxyethyl)thiamine diphosphate + Enzyme N6-(lipoyl)lysine <=> [Dihydrolipoyllysine-residue acetyltransferase] S-acetyldihydrolipoyllysine + Thiamin diphosphate (R03270, EC 1.2.4.1). Catalysed by pyruvate dehydrogenase E1 component subunit alpha: EUTSA_v10007695mg, EUTSA_v10007846mg, EUTSA_v10018680mg, EUTSA_v10023514mg; pyruvate dehydrogenase E1 component subunit beta: EUTSA_v10007796mg, EUTSA_v10013888mg, EUTSA_v10016731mg.
3) [Dihydrolipoyllysine-residue acetyltransferase] S-acetyldihydrolipoyllysine <=> Acetyl-CoA + Enzyme N6-(dihydrolipoyl)lysine. Acetyl-CoA + Enzyme N6-(dihydrolipoyl)lysine <=> CoA + [Dihydrolipoyllysine-residue acetyltransferase] S-acetyldihydrolipoyllysine (R02569, EC 2.3.1.12). Catalysed by pyruvate dehydrogenase E2 component (dihydrolipoyllysine-residue acetyltransferase): EUTSA_v10004077mg, EUTSA_v10007561mg, EUTSA_v10010192mg, EUTSA_v10011375mg, EUTSA_v10020481mg.
Alternative to steps 1-3: Pyruvate => Acetyl-CoA. Pyruvate + CoA + NAD+ <=> Acetyl-CoA + CO2 + NADH + H+ (R00209, EC 1.2.1.104). Catalysed by pyruvate dehydrogenase E1 component subunit alpha: EUTSA_v10007695mg, EUTSA_v10007846mg, EUTSA_v10018680mg, EUTSA_v10023514mg; pyruvate dehydrogenase E1 component subunit beta: EUTSA_v10007796mg, EUTSA_v10013888mg, EUTSA_v10016731mg; dihydrolipoyl dehydrogenase: EUTSA_v10011408mg, EUTSA_v10020389mg, EUTSA_v10020551mg, EUTSA_v10024608mg; pyruvate dehydrogenase E2 component (dihydrolipoyllysine-residue acetyltransferase): EUTSA_v10004077mg, EUTSA_v10007561mg, EUTSA_v10010192mg, EUTSA_v10011375mg, EUTSA_v10020481mg.
4) Enzyme N6-(dihydrolipoyl)lysine <=> Enzyme N6-(lipoyl)lysine. Enzyme N6-(dihydrolipoyl)lysine + NAD+ <=> Enzyme N6-(lipoyl)lysine + NADH + H+ (R07618, EC 1.8.1.4). Catalysed by dihydrolipoyl dehydrogenase: EUTSA_v10011408mg, EUTSA_v10020389mg, EUTSA_v10020551mg, EUTSA_v10024608mg.

Further reactions
Oxaloacetate <=> (S)-Malate. (S)-Malate + NAD+ <=> Oxaloacetate + NADH + H+ (R00342, EC 1.1.1.37). Catalysed by malate dehydrogenase: EUTSA_v10003243mg, EUTSA_v10003244mg, EUTSA_v10009880mg, EUTSA_v10013859mg; malate dehydrogenase: EUTSA_v10000218mg, EUTSA_v10010432mg, EUTSA_v10011552mg, EUTSA_v10013748mg.
Phosphoenolpyruvate => Pyruvate. ATP + Pyruvate <=> ADP + Phosphoenolpyruvate (R00200, EC 2.7.1.40). Catalysed by pyruvate kinase: EUTSA_v10004034mg, EUTSA_v10007217mg, EUTSA_v10010144mg, EUTSA_v10010288mg, EUTSA_v10013079mg, EUTSA_v10013288mg, EUTSA_v10013331mg, EUTSA_v10016506mg, EUTSA_v10020340mg, EUTSA_v10022029mg.
Acetyl phosphate => Acetate. Acetyl phosphate + H2O <=> Acetate + Orthophosphate (R00317, EC 3.6.1.7). Catalysed by acylphosphatase: EUTSA_v10003274mg, EUTSA_v10014711mg, EUTSA_v10029095mg.
Acetate <=> Acetyl adenylate. ATP + Acetate <=> Diphosphate + Acetyl adenylate (R00316, EC 6.2.1.1). Catalysed by acetyl-CoA synthetase: EUTSA_v10027656mg; acetate/butyrate---CoA ligase: EUTSA_v10020385mg.
Acetyl adenylate <=> Acetyl-CoA. Acetyl adenylate + CoA <=> AMP + Acetyl-CoA (R00236, EC 6.2.1.1). Catalysed by acetyl-CoA synthetase: EUTSA_v10027656mg; acetate/butyrate---CoA ligase: EUTSA_v10020385mg.
Acetyl-CoA => Acetoacetyl-CoA. 2 Acetyl-CoA <=> CoA + Acetoacetyl-CoA (R00238, EC 2.3.1.9). Catalysed by acetyl-CoA C-acetyltransferase: EUTSA_v10000897mg, EUTSA_v10004340mg.
Acetyl-CoA => (S)-Malate. (S)-Malate + CoA <=> Acetyl-CoA + H2O + Glyoxylate (R00472, EC 2.3.3.9). Catalysed by malate synthase: EUTSA_v10015335mg.
(S)-Malate <=> Pyruvate. (S)-Malate + NAD+ <=> Pyruvate + CO2 + NADH + H+ (R00214, EC 1.1.1.39). Catalysed by malate dehydrogenase (decarboxylating): EUTSA_v10022600mg, EUTSA_v10028520mg.
Acetyl-CoA => Malonyl-CoA. ATP + Acetyl-CoA + HCO3- <=> ADP + Orthophosphate + Malonyl-CoA (R00742, EC 6.4.1.2). Catalysed by acetyl-CoA carboxylase, biotin carboxylase subunit: EUTSA_v10002478mg; acetyl-CoA carboxylase carboxyl transferase subunit alpha: EUTSA_v10016287mg; acetyl-CoA carboxylase carboxyl transferase subunit beta: accD (ASK66_gp058), EUTSA_v10011034mg; acetyl-CoA carboxylase biotin carboxyl carrier protein: EUTSA_v10014313mg, EUTSA_v10014486mg; acetyl-CoA carboxylase / biotin carboxylase 1: EUTSA_v10003506mg.
Acetyl-CoA => alpha-Isopropylmalate. alpha-Isopropylmalate + CoA <=> Acetyl-CoA + 3-Methyl-2-oxobutanoic acid + H2O (R01213, EC 2.3.3.13). Catalysed by 2-isopropylmalate synthase: EUTSA_v10007073mg, EUTSA_v10018267mg.
(R)-Lactate => Pyruvate. (R)-Lactate + 2 Ferricytochrome c <=> Pyruvate + 2 Ferrocytochrome c + 2 H+ (R00197, EC 1.1.2.4). Catalysed by D-lactate dehydrogenase (cytochrome): EUTSA_v10013121mg.
Oxaloacetate <=> Phosphoenolpyruvate. ATP + Oxaloacetate <=> ADP + Phosphoenolpyruvate + CO2 (R00341, EC 4.1.1.49). Catalysed by phosphoenolpyruvate carboxykinase (ATP): EUTSA_v10003764mg, EUTSA_v10026770mg.
Phosphoenolpyruvate => Pyruvate. Nucleoside triphosphate + Pyruvate <=> NDP + Phosphoenolpyruvate (R02320, EC 2.7.1.40). Catalysed by pyruvate kinase: EUTSA_v10004034mg, EUTSA_v10007217mg, EUTSA_v10010144mg, EUTSA_v10010288mg, EUTSA_v10013079mg, EUTSA_v10013288mg, EUTSA_v10013331mg, EUTSA_v10016506mg, EUTSA_v10020340mg, EUTSA_v10022029mg.
(S)-Malate <=> Fumarate. (S)-Malate <=> Fumarate + H2O (R01082, EC 4.2.1.2). Catalysed by fumarate hydratase, class II: EUTSA_v10001422mg.
(S)-Lactate <=> Pyruvate. (S)-Lactate + NAD+ <=> Pyruvate + NADH + H+ (R00703, EC 1.1.1.27). Catalysed by L-lactate dehydrogenase: EUTSA_v10025435mg, EUTSA_v10025596mg.
Ethanol <=> Acetaldehyde. Ethanol + NADP+ <=> Acetaldehyde + NADPH + H+ (R00746, EC 1.1.1.2). Catalysed by alcohol dehydrogenase (NADP+): EUTSA_v10016020mg, EUTSA_v10016967mg.
Acetaldehyde <=> Acetate. Acetaldehyde + NAD+ + H2O <=> Acetate + NADH + H+ (R00710, EC 1.2.1.3). Catalysed by aldehyde dehydrogenase (NAD+): EUTSA_v10007303mg, EUTSA_v10010271mg, EUTSA_v10011438mg, EUTSA_v10020345mg, EUTSA_v10022980mg, EUTSA_v10024844mg, EUTSA_v10025045mg; aldehyde dehydrogenase family 7 member A1: EUTSA_v10011405mg.
Ethanol <=> Acetaldehyde. Ethanol + NAD+ <=> Acetaldehyde + NADH + H+ (R00754, EC 1.1.1.1). Catalysed by alcohol dehydrogenase: EUTSA_v10004400mg, EUTSA_v10007838mg, EUTSA_v10023526mg; S-(hydroxymethyl)glutathione dehydrogenase / alcohol dehydrogenase: EUTSA_v10003230mg, EUTSA_v10007878mg, EUTSA_v10007889mg, EUTSA_v10025421mg, EUTSA_v10028276mg; alcohol dehydrogenase class-P: EUTSA_v10004400mg, EUTSA_v10007838mg, EUTSA_v10018716mg, EUTSA_v10023526mg.
(R)-S-Lactoylglutathione => (R)-Lactate. (R)-S-Lactoylglutathione + H2O <=> Glutathione + (R)-Lactate (R01736, EC 3.1.2.6). Catalysed by hydroxyacylglutathione hydrolase: EUTSA_v10001542mg, EUTSA_v10016918mg, EUTSA_v10021361mg.
Methylglyoxal => (R)-Lactate. (R)-Lactate <=> Methylglyoxal + H2O (R09796, EC 4.2.1.130). Catalysed by D-lactate dehydratase: EUTSA_v10010428mg, EUTSA_v10016752mg, EUTSA_v10021062mg.
(R)-S-Lactoylglutathione <=> Methylglyoxal. (R)-S-Lactoylglutathione <=> Glutathione + Methylglyoxal (R02530, EC 4.4.1.5). Catalysed by lactoylglutathione lyase: EUTSA_v10008377mg, EUTSA_v10008645mg, EUTSA_v10018775mg.

Compounds on the reference map, across all species
Pyruvate; Acetyl-CoA; Acetate; Oxaloacetate; Succinate; Formate; Thiamin diphosphate; Phosphoenolpyruvate; Malonyl-CoA; Acetaldehyde; Fumarate; (S)-Malate; (S)-Lactate; Acetyl phosphate; (R)-Lactate; Acetoacetyl-CoA; (S)-Lactaldehyde; Ethanol; Methylglyoxal; (R)-Lactaldehyde; (R)-2-Hydroxybutane-1,2,4-tricarboxylate; (R)-2-Ethylmalate; alpha-Isopropylmalate; Acetylenedicarboxylate; (R)-S-Lactoylglutathione; 2-Hydroxyethylenedicarboxylate; 2-(alpha-Hydroxyethyl)thiamine diphosphate; Acetyl adenylate; 2-Propylmalate; Enzyme N6-(lipoyl)lysine; Enzyme N6-(dihydrolipoyl)lysine; [Dihydrolipoyllysine-residue acetyltransferase] S-acetyldihydrolipoyllysine

Modules complete in this genome
C4-dicarboxylic acid cycle, NADP - malic enzyme type (M00172)
CAM (Crassulacean acid metabolism), dark (M00168)
Pyruvate oxidation, pyruvate => acetyl-CoA (M00307)
CAM (Crassulacean acid metabolism), light (M00169)

Related pathways
Glycolysis / Gluconeogenesis; Citrate cycle (TCA cycle); Fatty acid biosynthesis; Alanine, aspartate and glutamate metabolism; Glycine, serine and threonine metabolism; Valine, leucine and isoleucine biosynthesis; Lysine biosynthesis; Glyoxylate and dicarboxylate metabolism; Propanoate metabolism; Butanoate metabolism; Nicotinate and nicotinamide metabolism
